One subsystem of EMBL GEMs Saccharopolyspora spinosa NRRL 18395, a genome-scale metabolic model of Saccharopolyspora spinosa NRRL 18395: 3 reactions and 4 genes.
The model file names no subsystems; reactions are grouped by the subsystem or pathway that their identifiers have in BiGG, VMH, KEGG or MetaCyc, so a group may be only a fragment of its pathway.

reaction | equation | compartment | EC | gene rule | PMID
Adenylate kinase (Inorganic triphosphate) | AMP + Inorganic triphosphate <=> ADP + Diphosphate | cytosol | 2.7.4.3 | WP_029536136.1 or WP_044576576.1 | -
CTP synthase  NH3 | ATP + Ammonium + UTP => ADP + CTP + 2 H+ + Phosphate | cytosol | 6.3.4.2 | WP_010697198.1 | -
5-Methylcytosine aminohydrolase | H+ + H2O + 5-Methylcytosine <=> Ammonium + Thymine | cytosol | 3.5.4.1 | WP_010307659.1 | -

Genes: WP_029536136.1, WP_044576576.1, WP_010697198.1, WP_010307659.1

Subsystem: Nucleotide Metabolism